L-methionine biosynthesis via de novo pathway in Caenibius tardaugens NBRC 16725

Class: Amino-acid biosynthesis. Proteins placed by automatic annotation (unreviewed entries).

Sub-pathway: L-homocysteine from O-succinyl-L-homoserine
Step 1 of 1. Genes: metB (NT2_02_03340, U2YJ95)
  O-succinyl-L-homoserine + hydrogen sulfide = L-homocysteine + succinate [RHEA:27826]

Sub-pathway: L-homoserine from L-aspartate
Step 1 of 3: aspartate kinase (EC 2.7.2.4). Genes: lysC (NT2_01_02430, U2ZQ29)
  L-aspartate + ATP = 4-phospho-L-aspartate + ADP [RHEA:23776]
Step 2 of 3: aspartate-semialdehyde dehydrogenase (EC 1.2.1.11). Genes: asd (NT2_02_03680, U2Y574)
  L-aspartate 4-semialdehyde + phosphate + NADP(+) = 4-phospho-L-aspartate + NADPH + H(+) [RHEA:24284]

Sub-pathway: O-acetyl-L-homoserine from L-homoserine
Step 1 of 1: homoserine O-acetyltransferase (EC 2.3.1.31). Genes: metX (NT2_12_00840, U2YPI8)
  L-homoserine + acetyl-CoA = O-acetyl-L-homoserine + CoA [RHEA:13701]

Not placed at a step:
Other members. Genes: thrA (NT2_04_04470, U2ZUH8)
